Biotin biosynthesis in Pseudoruegeria aquimaris

Class: Cofactor biosynthesis. Proteins placed by automatic annotation (unreviewed entries).

Sub-pathway: 7,8-diaminononanoate from 8-amino-7-oxononanoate (SAM route)
Step 1 of 1: adenosylmethionine--8-amino-7-oxononanoate transaminase (EC 2.6.1.62). Genes: bioA (PSA7680_01847, A0A1Y5SD64)
  (8S)-8-amino-7-oxononanoate + S-adenosyl-L-methionine = S-adenosyl-4-methylsulfanyl-2-oxobutanoate + (7R,8S)-7,8-diammoniononanoate [RHEA:16861]

Sub-pathway: biotin from 7,8-diaminononanoate
Step 1 of 2: dethiobiotin synthase (EC 6.3.3.3). Genes: bioD1 (PSA7680_01846, A0A1Y5SFE0)
  (7R,8S)-7,8-diammoniononanoate + CO2 + ATP = (4R,5S)-dethiobiotin + ADP + phosphate + 3 H(+) [RHEA:15805]
  (7R,8S)-8-amino-7-(carboxyamino)nonanoate + ATP = (4R,5S)-dethiobiotin + ADP + phosphate + H(+) [RHEA:63684]
Step 2 of 2: biotin synthase (EC 2.8.1.6). Genes: bioB (PSA7680_01844, A0A1Y5SD02)
  (4R,5S)-dethiobiotin + (sulfur carrier)-SH + 2 reduced [2Fe-2S]-[ferredoxin] + 2 S-adenosyl-L-methionine = (sulfur carrier)-H + biotin + 2 5'-deoxyadenosine + 2 L-methionine + 2 oxidized [2Fe-2S]-[ferredoxin] [RHEA:22060]
